# Protein biosynthesis > ribosome biogenesis > large ribosomal subunit (LSU) > LSU proteome > component RPL40

Organism: Triticum dicoccoides
Source: MapMan bin assignment (PLAZA 5.0)

Genes assigned to this bin (7):
LOC119306647, LOC119310796, TRIDC1AG034190, TRIDC2AG065290, TRIDC4AG011730, TRIDC5AG030630, TRIDC6AG020460

Identifier: 17.1.2.1.43
Parent bin: Protein biosynthesis > ribosome biogenesis > large ribosomal subunit (LSU) > LSU proteome
